soybean saponin I biosynthesis

Organism: Beta vulgaris subsp. vulgaris
Source: SugarbeetCyc enzyme list, placed on PMN pathways by enzyme name (computationally predicted pathway/genome database)

Steps:
1. (3S)-2,3-epoxy-2,3-dihydrosqualene => β-amyrin (EC 5.4.99.39; RXN-7570)
   enzyme: beta-amyrin synthase, encoded by BV7_172840_RZWD, BV7_177970_RZYK, BV7_177990_OTYH
2. β-amyrin + a reduced two electron carrier + dioxygen => 24-hydroxy-β-amyrin + an oxidized electron carrier + H2O (EC 1.14.99.43; RXN-8082)
   no enzyme is linked to this step in the database
3. H+ + 24-hydroxy-β-amyrin + NADPH + dioxygen => soyasapogenol B + NADP+ + H2O (EC 1.14.13; RXN-8085)
   no enzyme is linked to this step in the database
4. H+ + β-amyrin + NADPH + dioxygen => sophoradiol + NADP+ + H2O (EC 1.14.13; RXN-8083)
   no enzyme is linked to this step in the database
   follows step 1
5. sophoradiol + a reduced two electron carrier + dioxygen => soyasapogenol B + an oxidized electron carrier + H2O (EC 1.14.99.43; RXN-8084)
   no enzyme is linked to this step in the database
6. UDP-α-D-glucuronate + soyasapogenol B => H+ + UDP + soyasapogenol B-3-O-β-glucuronide (EC 2.4.1.262; RXN-8086)
   no enzyme is linked to this step in the database
   follows step 3
7. UDP-α-D-galactose + soyasapogenol B-3-O-β-glucuronide => H+ + UDP + soyasaponin III (EC 2.4.1.272; RXN-12319)
   enzyme: soyasapogenol B glucuronide galactosyltransferase, encoded by BV8_192680_KHDK, BV6_127250_CHNU, BV6_134950_ITXZ, BV6_150150_PMAT
8. UDP-β-L-rhamnose + soyasaponin III => H+ + UDP + soyasaponin I (EC 2.4.1.273; RXN-12320)
   enzyme: soyasaponin III rhamnosyltransferase, encoded by BV1_005540_TEGU, BV6_133890_APOX

Genes (9): BV7_172840_RZWD, BV7_177970_RZYK, BV7_177990_OTYH, BV8_192680_KHDK, BV6_127250_CHNU, BV6_134950_ITXZ, BV6_150150_PMAT, BV1_005540_TEGU, BV6_133890_APOX

Identifier: PWY-5203
Pathway class: Triterpenoid Biosynthesis
Linked pathways: (3S)-2,3-epoxy-2,3-dihydrosqualene -> α-amyrin biosynthesis -> lupeol biosynthesis -> epoxysqualene biosynthesis
Evidence in the reference record: computational

Summary (from the reference record of this pathway):
General background: Saponins are glycosides of triterpenoid (this pathway) or steroidal aglycones (phytosterol biosynthesis (plants)) with a varying number of sugar side chains. Saponins are especially enriched in plant epidermal cells forming a protective surfactant that forms a soapy froth when mixed with water [PMID 12188349]. Found among a wide variety of plants legumes constitute a major source of saponins [PMID 12644640]. The saponins isolated from soybean and other legumes, also referred to as soyasaponins, are derived from triterpenoid aglycones such as soyasapogenol A, B, E, medicagenic acid, hederagenin and bayogenin which have been identified through metabolic profiling [PMID 11830145]. Saponins possess a number of biological activities that have been intensively investigated over the last few decades. Extracts of plants rich on saponins have been demonstrated to have allelopathic, antiflammatory, hemolytic, cholesterol lowering [PMID 10540988] and anticancer properties [PMID 15134504] but are also known to reduce the digestibility in ruminants [PMID 8726748] [PMID 10552705] and to be generally toxic to cold blooded animals and insects. The diversity in conjugation of saponins increases the biological activity of those compounds compared to their aglycone (sapogenin) complements [PMID 11344312]. In addition, saponin has been successfully tested as a cleaning agent for remediation of heavy metal contaminated soils [PMID 12365835]. However, the physiological significance of saponins in plants remains poorly understood and requires further research. About the pathway: The first committed step in the biosynthesis of triterpenoid saponins is the cyclization of 2,3-oxidosqualene, a common intermediate in the biosynthesis of terpenoids that marks both a branching point for phytosterols and triterpenoid biosyntheses [PMID 11510484] and primary (sterols) and secondary (triterpenoids) metabolism [PMID 9746369]. The reaction is carried out by a specific oxidosqualene cyclase (OSC), i.e. β-amyrin synthase (bAS) that catalyzes the formation of β-amyrin and is inducible upon treatment with methyljasmonate [PMID 12721381]. β-amyrin is the central compound that represents another branch point in the saponin biosynthesis and can be converted into at least five different triterpenoid aglycones in legumes [PMID 12492844].The cyclization of 2,3-oxidosqualene can generate more than 80 different skeleton types leading to tetra- and pentacyclic compounds via multiple (8-10) asymmetric centres in one single enzymatic step [PMID 14751299]. That clearly indicates the high stereospecificity of the enzyme involved in a series of intermediate reactions which mechanism has been thoroughly investigated [PMID 9746369]. The further decoration of β-amyrin towards the synthesis of soyasaponins involves hydroxylation and glycosylation reactions. In analogy to a series of similar oxidative reactions involved in the biosynthesis of brassinosteroids (brassinosteroid biosynthesis I, brassinosteroid biosynthesis II) the involvement of cytochrome P450 dependent monooxygenases have been expected for the formation of soysaponin [PMID 12644640] [PMID 14751299]. Just recently the characterization of a 24-hydroxylase being able to hydroxylate both β-amyrin to form olean-12-ene-3beta,24-diol and sophoradiol to generate soyasapogenol B has been reported [PMID 16478469]. The other steps of the pathway (C-22-hydroxylation) leading to soyasapogenol and/or relevant intermediates are also anticipated to be carried out by cytochrome P450's. The remaining reaction of the pathway concerns the attachment of glucuronic acid to the sapogenin leading to the formation of soyasapogenol B-3-O-β-glucuronide, the first step in a series of glycosylations that have not yet been experimentally distinguished. The catalyzing enzyme UDP-glucuronic acid:soyasapogenol glucuronosyltransferase (UGASGT) has been isolated from Glycine max and remains so far the only characterized glycosylation enzyme in the saponin biosynthesis [PMID 12172845].
